Methylamine degradation in Cyclobacterium xiamenense

Class: One-carbon metabolism. Proteins placed by automatic annotation (unreviewed entries).

Other members. Genes: SAMN05192553_101202 (A0A1H6TA47)
